Pyrimidine metabolism - Humibacter sp. BT305
KEGG pathway hum00240
Organism: Humibacter sp. BT305 (Prokaryotes > Bacteria > Actinomycetota > Humibacter)
Derived from the reference map by orthology, which does not show that the pathway is active here.
Class: Metabolism > Nucleotide metabolism

[Pyrimidine deoxyribonucleotide biosynthesis, UDP => dTTP (module M00938, complete in this genome)]
(1) UDP => dUDP. dUDP + Thioredoxin disulfide + H2O <=> Thioredoxin + UDP (R02018, EC 1.17.4.1). Catalysed by ribonucleoside-diphosphate reductase alpha chain: nrdE (DVJ78_06735); ribonucleoside-diphosphate reductase beta chain: nrdF (DVJ78_06740).
(2) dUDP <=> dUTP. ATP + dUDP <=> ADP + dUTP (R02331, EC 2.7.4.6). Catalysed by nucleoside-diphosphate kinase: DVJ78_13185.
(3) dUTP => dUMP. dUTP + H2O <=> dUMP + Diphosphate (R02100, EC 3.6.1.23). Catalysed by dUTP diphosphatase: DVJ78_11210.
(4) dUMP => dTMP. dUMP + 5,10-Methylenetetrahydrofolate <=> Dihydrofolate + dTMP (R02101, EC 2.1.1.45). Catalysed by thymidylate synthase: DVJ78_16410.
(5) dTMP => dTDP. ATP + dTMP <=> ADP + dTDP (R02094, EC 2.7.4.9). Catalysed by dTMP kinase: DVJ78_07580.
(6) dTDP <=> dTTP. ATP + dTDP <=> ADP + dTTP (R02093, EC 2.7.4.6). Catalysed by nucleoside-diphosphate kinase: DVJ78_13185.

[Pyrimidine ribonucleotide biosynthesis, UMP => UDP/UTP,CDP/CTP (module M00052, complete in this genome)]
(1) UMP <=> UDP. ATP + UMP <=> ADP + UDP (R00158, EC 2.7.4.22). Catalysed by uridylate kinase: DVJ78_14760.
(2) UDP <=> UTP. ATP + UDP <=> ADP + UTP (R00156, EC 2.7.4.6). Catalysed by nucleoside-diphosphate kinase: DVJ78_13185.
(3) UTP => CTP. ATP + UTP + Ammonia <=> ADP + Orthophosphate + CTP (R00571, EC 6.3.4.2). Catalysed by CTP synthase: DVJ78_13895. Alternatively: ATP + UTP + L-Glutamine + H2O <=> ADP + Orthophosphate + CTP + L-Glutamate (R00573, EC 6.3.4.2). Catalysed by CTP synthase: DVJ78_13895.
(4) CTP <=> CDP. ATP + CDP <=> ADP + CTP (R00570, EC 2.7.4.6). Catalysed by nucleoside-diphosphate kinase: DVJ78_13185.

[Deoxyribonucleotide biosynthesis, ADP/GDP/CDP/UDP => dATP/dGTP/dCTP/dUTP (module M00053, complete in this genome)]
(1) ADP => dADP. dADP + Thioredoxin disulfide + H2O <=> Thioredoxin + ADP (R02017, EC 1.17.4.1). Catalysed by ribonucleoside-diphosphate reductase alpha chain: nrdE; ribonucleoside-diphosphate reductase beta chain: nrdF.
(2) dADP => dATP. ATP + dADP <=> ADP + dATP (R01137, EC 2.7.4.6). Catalysed by nucleoside-diphosphate kinase: DVJ78_13185.
(3) New starting compound: GDP => dGDP. dGDP + Thioredoxin disulfide + H2O <=> GDP + Thioredoxin (R02019, EC 1.17.4.1). Catalysed by ribonucleoside-diphosphate reductase alpha chain: nrdE; ribonucleoside-diphosphate reductase beta chain: nrdF.
(4) dGDP => dGTP. ATP + dGDP <=> ADP + dGTP (R01857, EC 2.7.4.6). Catalysed by nucleoside-diphosphate kinase: DVJ78_13185.
(5) New starting compound: CDP => dCDP. dCDP + Thioredoxin disulfide + H2O <=> Thioredoxin + CDP (R02024, EC 1.17.4.1). Catalysed by ribonucleoside-diphosphate reductase alpha chain: nrdE; ribonucleoside-diphosphate reductase beta chain: nrdF.
(6) dCDP <=> dCTP. ATP + dCDP <=> ADP + dCTP (R02326, EC 2.7.4.6). Catalysed by nucleoside-diphosphate kinase: DVJ78_13185.
(7) New starting compound: UDP => dUDP. Reaction R02018 (nrdE, nrdF), as in step 1 of module M00938.
(8) dUDP <=> dUTP. Reaction R02331 (DVJ78_13185), as in step 2 of module M00938.

[De novo pyrimidine biosynthesis, glutamine (+ PRPP) => UMP (module M00051, partly present)]
(1) L-Glutamine => Carbamoyl phosphate. 2 ATP + L-Glutamine + HCO3- + H2O <=> 2 ADP + Orthophosphate + L-Glutamate + Carbamoyl phosphate (R00575, EC 6.3.5.5). Catalysed by carbamoyl-phosphate synthase large subunit: DVJ78_11510; carbamoyl-phosphate synthase small subunit: DVJ78_11505.
(2) Carbamoyl phosphate => N-Carbamoyl-L-aspartate. Carbamoyl phosphate + L-Aspartate <=> Orthophosphate + N-Carbamoyl-L-aspartate (R01397, EC 2.1.3.2). Catalysed by aspartate carbamoyltransferase catalytic subunit: DVJ78_11490.
(3) N-Carbamoyl-L-aspartate <=> (S)-Dihydroorotate. (S)-Dihydroorotate + H2O <=> N-Carbamoyl-L-aspartate (R01993, EC 3.5.2.3). Catalysed by dihydroorotase: DVJ78_11495.
(4) (S)-Dihydroorotate <=> Orotate. (S)-Dihydroorotate + Quinone <=> Orotate + Hydroquinone (R01868, EC 1.3.5.2). Catalysed by dihydroorotate dehydrogenase: DVJ78_12870.
(5) Orotate + 5-Phospho-alpha-D-ribose 1-diphosphate <=> Orotidine 5'-phosphate. Orotidine 5'-phosphate + Diphosphate <=> Orotate + 5-Phospho-alpha-D-ribose 1-diphosphate (R01870, EC 2.4.2.10). Catalysed by orotate phosphoribosyltransferase: DVJ78_04355.
(6) Orotidine 5'-phosphate => UMP. Orotidine 5'-phosphate <=> UMP + CO2 (R00965, EC 4.1.1.23). Catalysed by orotidine-5'-phosphate decarboxylase: pyrF (DVJ78_11515).

[Pyrimidine degradation, uracil => beta-alanine, thymine => 3-aminoisobutanoate (module M00046, partly present)]
(1) Uracil <=> 5,6-Dihydrouracil. Reaction R00978 or R00977. No gene is listed for this step.
(2) 5,6-Dihydrouracil <=> 3-Ureidopropionate. 5,6-Dihydrouracil + H2O <=> 3-Ureidopropionate (R02269, EC 3.5.2.2). Catalysed by dihydropyrimidinase: hydA (DVJ78_09020).
(3) 3-Ureidopropionate => beta-Alanine. 3-Ureidopropionate + H2O <=> beta-Alanine + CO2 + Ammonia (R00905, EC 3.5.1.6). Catalysed by beta-ureidopropionase: DVJ78_09015.
(4) New starting compound: Thymine <=> (R)-5,6-Dihydrothymine. Reaction R01415 or R11026. No gene is listed for this step.
(5) (R)-5,6-Dihydrothymine <=> (R)-3-Ureidoisobutyrate. (R)-5,6-Dihydrothymine + H2O <=> (R)-3-Ureidoisobutyrate (R03055, EC 3.5.2.2). Catalysed by dihydropyrimidinase: hydA.
(6) (R)-3-Ureidoisobutyrate => (R)-3-Amino-2-methylpropanoate. (R)-3-Ureidoisobutyrate + H2O <=> (R)-3-Amino-2-methylpropanoate + CO2 + Ammonia (R04666, EC 3.5.1.6). Catalysed by beta-ureidopropionase: DVJ78_09015.

[Further reactions]
* Uracil => (Z)-3-Ureidoacrylate peracid. Uracil + Reduced FMN + Oxygen <=> (Z)-3-Ureidoacrylate peracid + FMN (R09936, EC 1.14.99.46). Catalysed by pyrimidine oxygenase: DVJ78_01010.
* (Z)-3-Ureidoacrylate peracid => (Z)-3-Peroxyaminoacrylate. (Z)-3-Ureidoacrylate peracid + H2O <=> (Z)-3-Peroxyaminoacrylate + Carbamate (R09947, EC 3.5.1.110). Catalysed by ureidoacrylate peracid hydrolase: DVJ78_08745.
* Uracil => UMP. UMP + Diphosphate <=> Uracil + 5-Phospho-alpha-D-ribose 1-diphosphate (R00966, EC 2.4.2.9). Catalysed by uracil phosphoribosyltransferase: DVJ78_17560; pyrimidine operon attenuation protein / uracil phosphoribosyltransferase: DVJ78_11485.
* UMP => Uridine. UMP + H2O <=> Uridine + Orthophosphate (R00963, EC 3.1.3.5). Catalysed by 5'-nucleotidase: DVJ78_05795; 5'-nucleotidase: DVJ78_04400.
* Uracil <=> Pseudouridine 5'-phosphate. Uracil + D-Ribose 5-phosphate <=> Pseudouridine 5'-phosphate + H2O (R01055, EC 4.2.1.70). Catalysed by pseudouridylate synthase: DVJ78_05800.
* Uridine => Uracil. Uridine + H2O <=> Uracil + D-Ribose (R01080, EC 3.2.2.3). Catalysed by inosine/uridine nucleosidase: DVJ78_07775.
* Uridine <=> Uracil. Uridine + Orthophosphate <=> Uracil + alpha-D-Ribose 1-phosphate (R01876, EC 2.4.2.3). Catalysed by uridine phosphorylase: DVJ78_17175.
* dUMP => dUDP. ATP + dUMP <=> ADP + dUDP (R02098, EC 2.7.4.9). Catalysed by dTMP kinase: DVJ78_07580.
* dUMP => Deoxyuridine. dUMP + H2O <=> Deoxyuridine + Orthophosphate (R02102, EC 3.1.3.5). Catalysed by 5'-nucleotidase: DVJ78_05795; 5'-nucleotidase: DVJ78_04400.
* Deoxyuridine => dUMP. ATP + Deoxyuridine <=> ADP + dUMP (R02099, EC 2.7.1.21). Catalysed by thymidine kinase: DVJ78_07510.
* Deoxyuridine <=> Uracil. Deoxyuridine + Orthophosphate <=> Uracil + 2-Deoxy-D-ribose 1-phosphate (R02484, EC 2.4.2.3, 2.4.2.4). Catalysed by uridine phosphorylase: DVJ78_17175; thymidine phosphorylase: DVJ78_07765.
* dTMP => Thymidine. dTMP + H2O <=> Thymidine + Orthophosphate (R01569, EC 3.1.3.5). Catalysed by 5'-nucleotidase: DVJ78_05795; 5'-nucleotidase: DVJ78_04400.
* Thymidine => dTMP. ATP + Thymidine <=> ADP + dTMP (R01567, EC 2.7.1.21). Catalysed by thymidine kinase: DVJ78_07510.
* Thymidine <=> Thymine + 2-Deoxy-D-ribose 1-phosphate. Thymidine + Orthophosphate <=> Thymine + 2-Deoxy-D-ribose 1-phosphate (R01570, EC 2.4.2.4). Catalysed by thymidine phosphorylase: DVJ78_07765.
* dTTP => dTMP. dTTP + H2O <=> dTMP + Diphosphate (R11323, EC 3.6.1.-). Catalysed by nucleoside triphosphate pyrophosphatase: DVJ78_07840.
* Ureidoacrylate => Aminoacrylate + Carbamate. Ureidoacrylate + H2O <=> Aminoacrylate + Carbamate (R09980, EC 3.5.1.110). Catalysed by ureidoacrylate peracid hydrolase: DVJ78_08745.
* UTP => UMP. UTP + H2O <=> UMP + Diphosphate (R00662, EC 3.6.1.-). Catalysed by nucleoside triphosphate pyrophosphatase: DVJ78_07840.
* CTP => CMP. CTP + H2O <=> CMP + Diphosphate (R00515, EC 3.6.1.-). Catalysed by nucleoside triphosphate pyrophosphatase: DVJ78_07840.
* Cytosine => Uracil. Cytosine + H2O <=> Uracil + Ammonia (R00974, EC 3.5.4.1). Catalysed by cytosine/creatinine deaminase: DVJ78_09235.
* CMP => Cytidine. CMP + H2O <=> Cytidine + Orthophosphate (R00511, EC 3.1.3.5). Catalysed by 5'-nucleotidase: DVJ78_05795; 5'-nucleotidase: DVJ78_04400.
* CMP <=> CDP. ATP + CMP <=> ADP + CDP (R00512, EC 2.7.4.25). Catalysed by CMP/dCMP kinase: cmk (DVJ78_13850).
* dCMP => Deoxycytidine. dCMP + H2O <=> Deoxycytidine + Orthophosphate (R01664, EC 3.1.3.5). Catalysed by 5'-nucleotidase: DVJ78_05795; 5'-nucleotidase: DVJ78_04400.
* dCMP <=> dCDP. ATP + dCMP <=> ADP + dCDP (R01665, EC 2.7.4.25). Catalysed by CMP/dCMP kinase: cmk.
* 2'-Deoxy-5-hydroxymethylcytidine-5'-diphosphate => 2'-Deoxy-5-hydroxymethylcytidine-5'-triphosphate. 2'-Deoxy-5-hydroxymethylcytidine-5'-diphosphate + ATP <=> 2'-Deoxy-5-hydroxymethylcytidine-5'-triphosphate + ADP (R00139, EC 2.7.4.6). Catalysed by nucleoside-diphosphate kinase: DVJ78_13185.
* Deoxycytidine => Deoxyuridine. Deoxycytidine + H2O <=> Deoxyuridine + Ammonia (R02485, EC 3.5.4.5). Catalysed by cytidine deaminase: DVJ78_07760.
* dCTP => dUTP. dCTP + H2O <=> dUTP + Ammonia (R02325, EC 3.5.4.13). Catalysed by dCTP deaminase: DVJ78_02960.
* Cytidine => Uridine. Cytidine + H2O <=> Uridine + Ammonia (R01878, EC 3.5.4.5). Catalysed by cytidine deaminase: DVJ78_07760.
* 5-Methylcytosine => Thymine. 5-Methylcytosine + H2O <=> Thymine + Ammonia (R01411, EC 3.5.4.1). Catalysed by cytosine/creatinine deaminase: DVJ78_09235.

[Compounds on the reference map, across all species]
UDP; DNA; RNA; CMP; CTP; L-Glutamine; UTP; Urea; beta-Alanine; UMP; Uracil; CDP; 5-Phospho-alpha-D-ribose 1-diphosphate; Carbamoyl phosphate; Thymine; Thymidine; 3-Oxopropanoate; dCMP; Orotate; Uridine; (S)-Dihydroorotate; dTDP; dTMP; dUMP; Cytosine; Malonate; 5,6-Dihydrouracil; N-Carbamoyl-L-aspartate; dCTP; dTTP; dUTP; Cytidine; Deoxyuridine; 2-Deoxy-D-ribose 1-phosphate; dCDP; Barbiturate; Deoxycytidine; 3',5'-Cyclic CMP; 3-Hydroxypropanoate; Orotidine 5'-phosphate; Pseudouridine 5'-phosphate; (R)-3-Amino-2-methylpropanoate; dUDP; 3'-UMP; Carbamate; Pseudouridine; Methylmalonate; 2',3'-Cyclic CMP; 2',3'-Cyclic UMP; 5-Methylcytosine; 3-Ureidopropionate; 5-Hydroxymethyldeoxycytidylate; 5-Methylbarbiturate; 3'-CMP; P1,P4-Bis(5'-uridyl) tetraphosphate; 2'-Deoxy-5-hydroxymethylcytidine-5'-diphosphate; 2'-Deoxy-5-hydroxymethylcytidine-5'-triphosphate; 3-Oxo-3-ureidopropanoate; (Z)-3-Ureidoacrylate peracid; (Z)-3-Peroxyaminoacrylate; Aminoacrylate; Ureidoacrylate; 3-Oxo-3-ureidoisobutyrate; (R)-5,6-Dihydrothymine; (R)-3-Ureidoisobutyrate; 3',5'-Cyclic UMP

[Modules complete in this genome]
* Pyrimidine ribonucleotide biosynthesis, UMP => UDP/UTP,CDP/CTP (M00052)
* Deoxyribonucleotide biosynthesis, ADP/GDP/CDP/UDP => dATP/dGTP/dCTP/dUTP (M00053)
* Pyrimidine deoxyribonucleotide biosynthesis, UDP => dTTP (M00938)

[Related pathways]
* Pentose phosphate pathway; Arginine biosynthesis; Alanine, aspartate and glutamate metabolism; Valine, leucine and isoleucine degradation; beta-Alanine metabolism
